Organism: Anopheles quadriannulatus. Proteins placed by automatic annotation (unreviewed entries).

Sub-pathway: phosphatidylethanolamine from CDP-diacylglycerol
Step 2 of 2: phosphatidylserine decarboxylase (EC 4.1.1.65). Genes: AQUA006434 (A0A1Y9IXW8)
  a 1,2-diacyl-sn-glycero-3-phospho-L-serine + H(+) = a 1,2-diacyl-sn-glycero-3-phosphoethanolamine + CO2 [RHEA:20828]

Not placed at a step:
Other members. Genes: AQUA001743 (A0A182WW37), AQUA006434 (A0A182X9E5)

Pathway: phosphatidylethanolamine biosynthesis (phospholipid metabolism) in Anopheles quadriannulatus.
